Pyruvate fermentation to lactate in Centipeda artemidis F0399

Class: Fermentation. Proteins placed by automatic annotation (unreviewed entries).

Sub-pathway: (S)-lactate from pyruvate
Step 1 of 1: L-lactate dehydrogenase (EC 1.1.1.27). Genes: HMPREF9555_02010 (E7N4R5)
  (S)-lactate + NAD(+) = pyruvate + NADH + H(+) [RHEA:23444]
